Organism: Actinobacillus suis ATCC 33415, genome GCF_000739435.1 (Gammaproteobacteria); 9 of 9 orthologous groups of one pathway present.

- LpxA, Acyl-[acyl carrier protein]--UDP-N-acetylglucosamine O-acyltransferase (COG1043; EC 2.3.1.129): ASU1_RS01215 (WP_014991046.1, 210 aa), ASU1_RS02455 (WP_014991260.1, 264 aa)
- LpxC, UDP-3-O-acyl-N-acetylglucosamine deacetylase (COG0774; EC 3.5.1.108): ASU1_RS07230 (WP_014992113.1, 306 aa)
- LpxD, UDP-3-O-[3-hydroxymyristoyl] glucosamine N-acyltransferase (COG1044; EC 2.3.1.191): ASU1_RS02465 (WP_014991262.1, 341 aa)
- LpxB, Lipid A disaccharide synthetase (COG0763; EC 2.4.1.182): ASU1_RS00035 (WP_014990839.1, 393 aa)
- LpxK, Tetraacyldisaccharide-1-P 4'-kinase (Lipid A 4'-kinase) (COG1663; EC 2.7.1.130): ASU1_RS00375 (WP_014990902.1, 326 aa)
- KdsA, 3-deoxy-D-manno-octulosonic acid (KDO) 8-phosphate synthase (COG2877; EC 2.5.1.55): ASU1_RS11600 (WP_039195667.1, 284 aa)
- KdsB, CMP-2-keto-3-deoxyoctulosonic acid synthetase (COG1212; EC 2.7.7.38): ASU1_RS06890 (WP_014992054.1, 250 aa)
- KdtA, 3-deoxy-D-manno-octulosonic-acid transferase (COG1519; EC 2.4.99.12;EC 2.4.99.13): ASU1_RS06120 (WP_014991915.1, 426 aa)
- LpxP, Palmitoleoyl-ACP: Kdo2-lipid-IV acyltransferase (COG1560; EC 2.3.1.242): ASU1_RS02210 (WP_014991213.1, 313 aa), ASU1_RS06365 (WP_014991956.1, 318 aa)

Pathway or system: Lipid A biosynthesis.
